A KEGG organism pathway
Organism: Staphylococcus xylosus SMQ-121 (Prokaryotes > Bacteria > Bacilli > Staphylococcus)
The steps and any description are KEGG's general ones. This genome's genes are matched to them by orthology.

Reaction sequence 1 (genes listed for only part of it)
Step 1: Triacylglycerol => 1,2-Diacyl-sn-glycerol. Triacylglycerol + H2O <=> 1,2-Diacyl-sn-glycerol + Fatty acid (R02250, EC 3.1.1.3). Catalysed by triacylglycerol lipase: SXYLSMQ121_0533, SXYLSMQ121_2306.
Step 2: 1,2-Diacyl-sn-glycerol => 1-Acylglycerol. 1,2-Diacyl-sn-glycerol + H2O <=> 1-Acylglycerol + Fatty acid (R02687, EC 3.1.1.3). Catalysed by triacylglycerol lipase: SXYLSMQ121_0533, SXYLSMQ121_2306.
Step 3: 1-Acylglycerol => Glycerol. Reaction R01351. No gene is listed for this step.

Further reactions
- 1-Acyl-sn-glycerol 3-phosphate => Phosphatidate. Phosphatidate + CoA <=> 1-Acyl-sn-glycerol 3-phosphate + Acyl-CoA (R02241, EC 2.3.1.51). Catalysed by 1-acyl-sn-glycerol-3-phosphate acyltransferase: SXYLSMQ121_1074.
- Glycerol => sn-Glycerol 3-phosphate. ATP + Glycerol <=> ADP + sn-Glycerol 3-phosphate (R00847, EC 2.7.1.30). Catalysed by glycerol kinase: SXYLSMQ121_1501.
- Acyl phosphate + sn-Glycerol 3-phosphate => 1-Acyl-sn-glycerol 3-phosphate. Acyl phosphate + sn-Glycerol 3-phosphate <=> 1-Acyl-sn-glycerol 3-phosphate + Orthophosphate (R12241, EC 2.3.1.275). Catalysed by acyl phosphate:glycerol-3-phosphate acyltransferase: SXYLSMQ121_1446.
- 1,2-Diacyl-sn-glycerol => Phosphatidate. ATP + 1,2-Diacyl-sn-glycerol <=> ADP + Phosphatidate (R02240, EC 2.7.1.107). Catalysed by diacylglycerol kinase (ATP): SXYLSMQ121_0931.
- 1,2-Diacyl-sn-glycerol => 3-D-Glucosyl-1,2-diacylglycerol. UDP-glucose + 1,2-Diacyl-sn-glycerol <=> UDP + 3-D-Glucosyl-1,2-diacylglycerol (R02689, EC 2.4.1.315). Catalysed by processive 1,2-diacylglycerol beta-glucosyltransferase: SXYLSMQ121_1767.
- 3-D-Glucosyl-1,2-diacylglycerol => Diglucosyldiacylglycerol. 3-D-Glucosyl-1,2-diacylglycerol + UDP-glucose <=> Diglucosyldiacylglycerol + UDP (R04377, EC 2.4.1.315). Catalysed by processive 1,2-diacylglycerol beta-glucosyltransferase: SXYLSMQ121_1767.
- Diglucosyldiacylglycerol => Glycerophosphoglycoglycerolipid. Phosphatidylglycerol + Diglucosyldiacylglycerol <=> 1,2-Diacyl-sn-glycerol + Glycerophosphoglycoglycerolipid (R05081, EC 2.7.8.20). Catalysed by lipoteichoic acid synthase: SXYLSMQ121_1981.
- Digalactosyl-diacylglycerol => 1,2-Diacyl-3-beta-D-galactosyl-sn-glycerol. Digalactosyl-diacylglycerol + H2O <=> 1,2-Diacyl-3-beta-D-galactosyl-sn-glycerol + D-Galactose (R04470, EC 3.2.1.22). Catalysed by alpha-galactosidase: SXYLSMQ121_2417.
- alpha-Kojibiosyldiacylglycerol => Glycerophosphoglycoglycerolipid. Phosphatidylglycerol + alpha-Kojibiosyldiacylglycerol <=> 1,2-Diacyl-sn-glycerol + Glycerophosphoglycoglycerolipid (R10849, EC 2.7.8.20). Catalysed by lipoteichoic acid synthase: SXYLSMQ121_1981.
- Glycerone => Glycerone phosphate. Phosphoenolpyruvate + Glycerone <=> Pyruvate + Glycerone phosphate (R01012, EC 2.7.1.121). Catalysed by phosphoenolpyruvate---glycerone phosphotransferase subunit DhaK: SXYLSMQ121_0560, SXYLSMQ121_2047; phosphoenolpyruvate---glycerone phosphotransferase subunit DhaL: SXYLSMQ121_0561, SXYLSMQ121_2046; phosphoenolpyruvate---glycerone phosphotransferase subunit DhaM: SXYLSMQ121_2045.
- D-Glyceraldehyde <=> D-Glycerate. D-Glyceraldehyde + NAD+ + H2O <=> D-Glycerate + NADH + H+ (R01752, EC 1.2.1.3). Catalysed by aldehyde dehydrogenase (NAD+): SXYLSMQ121_0796, SXYLSMQ121_2440.
- D-Glycerate => 2-Phospho-D-glycerate. D-Glycerate + ATP <=> 2-Phospho-D-glycerate + ADP (R08572, EC 2.7.1.165). Catalysed by glycerate 2-kinase: SXYLSMQ121_0205, SXYLSMQ121_1956.
- Glycerol <=> D-Glyceraldehyde. Glycerol + NADP+ <=> D-Glyceraldehyde + NADPH + H+ (R01041, EC 1.1.1.2). Catalysed by alcohol dehydrogenase (NADP+): SXYLSMQ121_2422.
- Acyl-[acyl-carrier protein] => Acyl phosphate. Acyl-[acyl-carrier protein] + Orthophosphate <=> Acyl phosphate + Acyl-carrier protein (R12240, EC 2.3.1.274). Catalysed by phosphate acyltransferase: SXYLSMQ121_1578.

Compounds on the reference map, across all species
UDP-glucose; Acyl-CoA; sn-Glycerol 3-phosphate; D-Glucose 1-phosphate; Glycerone phosphate; Glycerol; Fatty acid; Acyl-[acyl-carrier protein]; Glycerone; 3-Phospho-D-glycerate; D-Glycerate; Phosphatidate; Triacylglycerol; D-Glyceraldehyde; 2-Phospho-D-glycerate; 1,2-Diacyl-sn-glycerol; 1-Acyl-sn-glycerol 3-phosphate; 3-Hydroxypropanal; 1-Acylglycerol; Acyl phosphate; Propane-1,3-diol; 1,2-Diacyl-3-beta-D-galactosyl-sn-glycerol; 3-D-Glucosyl-1,2-diacylglycerol; 2-Acyl-3-O-(beta-D-galactosyl)-sn-glycerol; 1,2-Diacyl-3-[3-(alpha-D-N-acetylneuraminyl)-beta-D-galactosyl]-sn-glycerol; 3-beta-D-Galactosyl-sn-glycerol; Digalactosyl-diacylglycerol; Acyl1-monogalactosyl-diacylglycerol; Diglucosyldiacylglycerol; Glycerophosphoglycoglycerolipid; Lipoteichoic acid; 1,2-Diacyl-3-alpha-D-glucosyl-sn-glycerol; alpha-Kojibiosyldiacylglycerol; UDP-6-sulfoquinovose; Sulfoquinovosyldiacylglycerol; Glycerophosphoglycoglycerolipid; Lipoteichoic acid; 1,2-Diacyl-3-O-[beta-D-galactosyl-(1->6)-beta-D-galactosyl]-sn-glycerol

This pathway is Glycerolipid metabolism - Staphylococcus xylosus SMQ-121.
KEGG pathway sxl00561
Class: Metabolism > Lipid metabolism

Related pathways
- Glycolysis / Gluconeogenesis; Fatty acid degradation; Glycerophospholipid metabolism
